Entner-Doudoroff pathway in Devosia crocina

Class: Carbohydrate metabolism. Proteins placed by automatic annotation (unreviewed entries).

Member: phosphogluconate dehydratase (EC 4.2.1.12). Genes: edd (SAMN05216456_2461, A0A1I7NP51)
  6-phospho-D-gluconate = 2-dehydro-3-deoxy-6-phospho-D-gluconate + H2O [RHEA:17277]
